A KEGG organism pathway
Organism: Tupaia chinensis (Chinese tree shrew) (Eukaryotes > Animals > Mammals > Scandentia)
The steps and any description are KEGG's general ones. This genome's genes are matched to them by orthology.

Reaction sequence 1
Step 1: L-Ornithine <=> L-Glutamate 5-semialdehyde. L-Ornithine + 2-Oxoglutarate <=> L-Glutamate 5-semialdehyde + L-Glutamate (R00667, EC 2.6.1.13). Catalysed by ornithine--oxo-acid transaminase: OAT (102468673).
Step 2: L-Glutamate 5-semialdehyde <=> (S)-1-Pyrroline-5-carboxylate. L-Glutamate 5-semialdehyde <=> (S)-1-Pyrroline-5-carboxylate + H2O (R03314). Non-enzymatic.
Step 3: (S)-1-Pyrroline-5-carboxylate <=> L-Proline. L-Proline + NAD+ <=> (S)-1-Pyrroline-5-carboxylate + NADH + H+ (R01248, EC 1.5.1.2). Catalysed by pyrroline-5-carboxylate reductase: PYCR1 (102486816), PYCR2 (102494540), PYCR3 (102497552). Alternatively: L-Proline + NADP+ <=> (S)-1-Pyrroline-5-carboxylate + NADPH + H+ (R01251, EC 1.5.1.2). Catalysed by pyrroline-5-carboxylate reductase: PYCR1, PYCR2, PYCR3.
Step 4: L-Proline => (S)-1-Pyrroline-5-carboxylate. L-Proline + Quinone <=> (S)-1-Pyrroline-5-carboxylate + Hydroquinone (R01253, EC 1.5.5.2). Catalysed by proline dehydrogenase: PRODH (102483229).

Reaction sequence 2
Step 1: L-Arginine <=> Guanidinoacetate. L-Arginine + Glycine <=> L-Ornithine + Guanidinoacetate (R00565, EC 2.1.4.1). Catalysed by glycine amidinotransferase: GATM (102470318).
Step 2: Guanidinoacetate => Creatine. S-Adenosyl-L-methionine + Guanidinoacetate <=> S-Adenosyl-L-homocysteine + Creatine (R01883, EC 2.1.1.2). Catalysed by guanidinoacetate N-methyltransferase: GAMT (102486225).
Step 3: Creatine => Phosphocreatine. ATP + Creatine <=> ADP + Phosphocreatine (R01881, EC 2.7.3.2). Catalysed by creatine kinase: CKMT2 (102478248), CKB (102501342), CKMT1A (102503060); creatine kinase M-type: CKM (102481039).
Step 4: Phosphocreatine => Creatinine. Phosphocreatine <=> Creatinine + Orthophosphate (R07420). Non-enzymatic.

Reaction sequence 3
Step 1: L-Glutamate => L-Glutamyl 5-phosphate. ATP + L-Glutamate <=> ADP + L-Glutamyl 5-phosphate (R00239, EC 2.7.2.11). Catalysed by delta-1-pyrroline-5-carboxylate synthetase: ALDH18A1 (102470903).
Step 2: L-Glutamyl 5-phosphate => L-Glutamate 5-semialdehyde. L-Glutamate 5-semialdehyde + Orthophosphate + NADP+ <=> L-Glutamyl 5-phosphate + NADPH + H+ (R03313, EC 1.2.1.41). Catalysed by delta-1-pyrroline-5-carboxylate synthetase: ALDH18A1.
Step 3: L-Glutamate 5-semialdehyde <=> (S)-1-Pyrroline-5-carboxylate. L-Glutamate 5-semialdehyde <=> (S)-1-Pyrroline-5-carboxylate + H2O (R03314). Non-enzymatic.
Step 4: (S)-1-Pyrroline-5-carboxylate <=> L-Proline. Reaction R01251 (PYCR1, PYCR2, PYCR3), as in step 3 of reaction sequence 1.

Reaction sequence 4
Step 1: L-Arginine => L-Ornithine. L-Arginine + H2O <=> L-Ornithine + Urea (R00551, EC 3.5.3.1). Catalysed by arginase: ARG1 (102479659), ARG2 (102502017).
Step 2: L-Ornithine => Putrescine. L-Ornithine <=> Putrescine + CO2 (R00670, EC 4.1.1.17). Catalysed by ornithine decarboxylase: 102488167, ODC1 (102492883).

Reaction sequence 5 (genes listed for only part of it)
Step 1: Putrescine => N-Acetylputrescine. Reaction R01156. No gene is listed for this step.
Step 2: N-Acetylputrescine => N4-Acetylaminobutanal. N-Acetylputrescine + H2O + Oxygen <=> N4-Acetylaminobutanal + Ammonia + Hydrogen peroxide (R04025, EC 1.4.3.4). Catalysed by monoamine oxidase: MAOB (102479142), MAOA (102479553).
Step 3: N4-Acetylaminobutanal => 4-Acetamidobutanoate. N4-Acetylaminobutanal + NAD+ + H2O <=> 4-Acetamidobutanoate + NADH + H+ (R05050, EC 1.2.1.3). Catalysed by aldehyde dehydrogenase (NAD+): ALDH3A2 (102467903), ALDH1B1 (102470232), ALDH16A1 (102489425), ALDH2 (102493360); aldehyde dehydrogenase family 9 member A1: ALDH9A1 (102490252); aldehyde dehydrogenase family 7 member A1: ALDH7A1 (102495542).
Step 4: 4-Acetamidobutanoate => 4-Aminobutanoate. Reaction R01987. No gene is listed for this step.

Reaction sequence 6 (genes listed for only part of it)
Step 1: L-Arginine => Agmatine. L-Arginine <=> Agmatine + CO2 (R00566, EC 4.1.1.19). Catalysed by arginine decarboxylase: AZIN2 (102495228).
Step 2: Agmatine => Putrescine. Reaction R01157. No gene is listed for this step.
Step 3: New starting compound: S-Adenosyl-L-methionine => S-Adenosylmethioninamine. S-Adenosyl-L-methionine + H+ <=> S-Adenosylmethioninamine + CO2 (R00178, EC 4.1.1.50). Catalysed by S-adenosylmethionine decarboxylase: AMD1 (102492880).
Step 4: S-Adenosylmethioninamine + Putrescine => Spermidine. S-Adenosylmethioninamine + Putrescine <=> 5'-Methylthioadenosine + Spermidine (R01920, EC 2.5.1.16). Catalysed by spermidine synthase: SRM (102476000).

Further reactions
- L-Glutamate 5-semialdehyde => L-Glutamate. L-Glutamate 5-semialdehyde + NADP+ + H2O <=> L-Glutamate + NADPH + H+ (R13148, EC 1.2.1.88). Catalysed by 1-pyrroline-5-carboxylate dehydrogenase: ALDH4A1 (102474183).
- L-Arginine => N(omega)-Hydroxyarginine. L-Arginine + Oxygen + NADPH + H+ <=> N(omega)-Hydroxyarginine + NADP+ + H2O (R00558, EC 1.14.13.39). Catalysed by nitric-oxide synthase, brain: NOS1 (102480558); nitric-oxide synthase, inducible: NOS2 (102471872); nitric-oxide synthase, endothelial: NOS3 (102495986).
- N(omega)-Hydroxyarginine => Nitric oxide. NADPH + 2 N(omega)-Hydroxyarginine + 2 Oxygen + H+ <=> NADP+ + 2 Nitric oxide + 2 L-Citrulline + 2 H2O (R00111, EC 1.14.13.39). Catalysed by nitric-oxide synthase, brain: NOS1; nitric-oxide synthase, inducible: NOS2; nitric-oxide synthase, endothelial: NOS3.
- 4-Guanidinobutanoate <=> 4-Aminobutanoate. 4-Guanidinobutanoate + H2O <=> 4-Aminobutanoate + Urea (R01990, EC 3.5.3.7). Catalysed by taurocyamine/4-guanidinobutanoate/3-guanidinopropanoate hydrolase: AGMAT (102493899).
- 4-Aminobutanoate => 4-Guanidinobutanoate. L-Arginine + 4-Aminobutanoate <=> L-Ornithine + 4-Guanidinobutanoate (R01989, EC 2.1.4.1). Catalysed by glycine amidinotransferase: GATM.
- 4-Aminobutanoate <=> Homocarnosine. ATP + L-Histidine + 4-Aminobutanoate <=> ADP + Orthophosphate + Homocarnosine (R01991, EC 6.3.2.11). Catalysed by carnosine synthase: CARNS1 (102476516).
- 4-Aminobutanoate => Homocarnosine. Homocarnosine + H2O <=> 4-Aminobutanoate + L-Histidine (R01992, EC 3.4.13.18, 3.4.13.20). Catalysed by beta-Ala-His dipeptidase: CNDP1 (102489508); cytosolic nonspecific dipeptidase: CNDP2 (102489914).
- Putrescine => 4-Aminobutyraldehyde. Putrescine + Oxygen + H2O <=> 4-Aminobutyraldehyde + Ammonia + Hydrogen peroxide (R01151, EC 1.4.3.22). Catalysed by diamine oxidase: AOC1 (102495583).
- 4-Aminobutyraldehyde => 4-Aminobutanoate. 4-Aminobutyraldehyde + NADP+ + H2O <=> 4-Aminobutanoate + NADPH + H+ (R01986, EC 1.2.1.3). Catalysed by aldehyde dehydrogenase (NAD+): ALDH3A2, ALDH1B1, ALDH16A1, ALDH2; aldehyde dehydrogenase family 9 member A1: ALDH9A1; aldehyde dehydrogenase family 7 member A1: ALDH7A1.
- 4-Aminobutyraldehyde => 4-Aminobutanoate. 4-Aminobutyraldehyde + NAD+ + H2O <=> 4-Aminobutanoate + NADH + H+ (R02549, EC 1.2.1.3). Catalysed by aldehyde dehydrogenase (NAD+): ALDH3A2, ALDH1B1, ALDH16A1, ALDH2; aldehyde dehydrogenase family 9 member A1: ALDH9A1; aldehyde dehydrogenase family 7 member A1: ALDH7A1.
- Putrescine => N-Acetylputrescine. Acetyl-CoA + Putrescine <=> CoA + N-Acetylputrescine (R01154, EC 2.3.1.57). Catalysed by diamine N-acetyltransferase: 102468312, 102468727, SAT1 (102500392).
- S-Adenosylmethioninamine + Spermidine => Spermine. S-Adenosylmethioninamine + Spermidine <=> 5'-Methylthioadenosine + Spermine (R02869, EC 2.5.1.22). Catalysed by spermine synthase: 102479200, SMS (102482622), 102492216.
- Spermine => Spermidine. Spermine + Oxygen + H2O <=> Spermidine + 3-Aminopropanal + Hydrogen peroxide (R09076, EC 1.5.3.16). Catalysed by spermine oxidase: SMOX (102477539).
- L-Glutamate 5-semialdehyde => L-Glutamate. L-Glutamate 5-semialdehyde + NAD+ + H2O <=> L-Glutamate + NADH + H+ (R00245, EC 1.2.1.88). Catalysed by 1-pyrroline-5-carboxylate dehydrogenase: ALDH4A1.
- (S)-1-Pyrroline-5-carboxylate => L-Glutamate. (S)-1-Pyrroline-5-carboxylate + NAD+ + 2 H2O <=> L-Glutamate + NADH + H+ (R00707, EC 1.2.1.88). Catalysed by 1-pyrroline-5-carboxylate dehydrogenase: ALDH4A1.
- L-Proline => Hydroxyproline. L-Proline + 2-Oxoglutarate + Oxygen <=> Hydroxyproline + Succinate + CO2 (R01252, EC 1.14.11.2). Catalysed by prolyl 4-hydroxylase: P4HA3 (102482017), P4HA1 (102488136), P4HA2 (102497816).
- Hydroxyproline => L-1-Pyrroline-3-hydroxy-5-carboxylate. Hydroxyproline + Quinone <=> L-1-Pyrroline-3-hydroxy-5-carboxylate + Hydroquinone (R03295, EC 1.5.5.3). Catalysed by hydroxyproline dehydrogenase: PRODH2 (102492745).
- L-1-Pyrroline-3-hydroxy-5-carboxylate => Hydroxyproline. Hydroxyproline + NAD+ <=> L-1-Pyrroline-3-hydroxy-5-carboxylate + NADH + H+ (R03291, EC 1.5.1.2). Catalysed by pyrroline-5-carboxylate reductase: PYCR1, PYCR2, PYCR3.
- L-1-Pyrroline-3-hydroxy-5-carboxylate => Hydroxyproline. Hydroxyproline + NADP+ <=> L-1-Pyrroline-3-hydroxy-5-carboxylate + NADPH + H+ (R03293, EC 1.5.1.2). Catalysed by pyrroline-5-carboxylate reductase: PYCR1, PYCR2, PYCR3.
- L-4-Hydroxyglutamate semialdehyde => L-erythro-4-Hydroxyglutamate. L-erythro-4-Hydroxyglutamate + NADH + H+ <=> L-4-Hydroxyglutamate semialdehyde + NAD+ + H2O (R05051, EC 1.2.1.88). Catalysed by 1-pyrroline-5-carboxylate dehydrogenase: ALDH4A1.
- L-erythro-4-Hydroxyglutamate => (4R)-4-Hydroxy-2-oxoglutarate. L-erythro-4-Hydroxyglutamate + 2-Oxoglutarate <=> (4R)-4-Hydroxy-2-oxoglutarate + L-Glutamate (R05052, EC 2.6.1.1). Catalysed by aspartate aminotransferase, cytoplasmic: GOT1L1 (102489665), GOT1 (102497034); aspartate aminotransferase, mitochondrial: GOT2 (102474780).
- (4R)-4-Hydroxy-2-oxoglutarate => Glyoxylate + Pyruvate. (4R)-4-Hydroxy-2-oxoglutarate <=> Pyruvate + Glyoxylate (R00471, EC 4.1.3.16). Catalysed by 4-hydroxy-2-oxoglutarate aldolase: HOGA1 (102486364).
- L-1-Pyrroline-3-hydroxy-5-carboxylate => L-erythro-4-Hydroxyglutamate. L-1-Pyrroline-3-hydroxy-5-carboxylate + NAD+ + 2 H2O <=> L-erythro-4-Hydroxyglutamate + NADH + H+ (R04444, EC 1.2.1.88). Catalysed by 1-pyrroline-5-carboxylate dehydrogenase: ALDH4A1.
- L-1-Pyrroline-3-hydroxy-5-carboxylate => L-erythro-4-Hydroxyglutamate. L-1-Pyrroline-3-hydroxy-5-carboxylate + NADP+ + 2 H2O <=> L-erythro-4-Hydroxyglutamate + NADPH + H+ (R04445, EC 1.2.1.88). Catalysed by 1-pyrroline-5-carboxylate dehydrogenase: ALDH4A1.
- D-Proline => 1-Pyrroline-2-carboxylate. D-Proline + Oxygen <=> 1-Pyrroline-2-carboxylate + Hydrogen peroxide (R02894, EC 1.4.3.3). Catalysed by D-amino-acid oxidase: DAO (102484475).
- Peptide => L-Proline. Peptide + H2O <=> L-Proline + Peptide (R00135, EC 3.4.11.5). Catalysed by cytosol aminopeptidase: LAP3 (102477514).
- trans-3-Hydroxy-L-proline => 1-Pyrroline-2-carboxylate. trans-3-Hydroxy-L-proline <=> 1-Pyrroline-2-carboxylate + H2O (R04374, EC 4.2.1.77). Catalysed by trans-L-3-hydroxyproline dehydratase: L3HYPDH (102490555).

Name of this pathway: Arginine and proline metabolism - Tupaia chinensis (Chinese tree shrew)
KEGG pathway tup00330
Class: Metabolism > Amino acid metabolism

Modules complete in this genome
- Polyamine biosynthesis, arginine => ornithine => putrescine (M00134)
- GABA biosynthesis, eukaryotes, putrescine => GABA (M00135)
- Creatine pathway (M00047)
- Proline biosynthesis, glutamate => proline (M00015)
- Proline degradation, proline => glutamate (M00970)
- Proline metabolism (M00972)
